L-phenylalanine biosynthesis in Actinomyces urogenitalis DSM 15434

Class: Amino-acid biosynthesis. Proteins placed by automatic annotation (unreviewed entries).

Sub-pathway: phenylpyruvate from prephenate
Step 1 of 1: prephenate dehydratase (EC 4.2.1.51). Genes: pheA (HMPREF0058_0778, C0W4N1)
  prephenate + H(+) = 3-phenylpyruvate + CO2 + H2O [RHEA:21648]
